Organism: Rattus norvegicus (translated from human by orthology)

Regulation collected from pathway and interaction resources:
- F7F9I0 inhibits [this gene product] [BioGRID, HINT, IntAct, Wang; PMID 24867948, 19726677, 26948053, 29426014, 33961781]
- Bcr (Breakpoint cluster region protein) acts on [this gene product] [DOMINO, HPRD, IntAct, PhosphoPoint, SPIKE; PMID 15494376]
- Egfr acts on [this gene product] [DOMINO, PhosphoPoint, SPIKE; PMID 16273093]
- Mtor acts on [this gene product] [PhosphoSite, iPTMnet; PMID 24164895]
- A6HC66 regulates transcription of [this gene product] [HTRIdb; PMID 19828020]
- Binding partners, no direction known: A6JYG2 [HINT, IntAct; PMID 26948053, 33961781]; A6KHZ2 [HINT, IntAct; PMID 26948053, 33961781]; App [HINT, HPRD, IntAct, Lit-BM-17, MPPI; PMID 10049767, 12196555, 33961781, 32814053]; Azi2 [HINT, InnateDB; PMID 21903422, 33961781]

Target: Apba3
Identifier: O70248
Protein name: Amyloid-beta A4 precursor protein-binding family A member 3